Lipoprotein biosynthesis (N-acyl transfer) in Profundibacter amoris

Class: Protein modification. Proteins placed by automatic annotation (unreviewed entries).

Member: apolipoprotein N-acyltransferase (EC 2.3.1.269). Genes: lnt (BAR1_03335, A0A347UDW8)
  N-terminal S-1,2-diacyl-sn-glyceryl-L-cysteinyl-[lipoprotein] + a glycerophospholipid = N-acyl-S-1,2-diacyl-sn-glyceryl-L-cysteinyl-[lipoprotein] + a 2-acyl-sn-glycero-3-phospholipid + H(+) [RHEA:48228]
